# Phytohormone action > auxin > transport > polar auxin transport > regulatory kinase (PINOID)

Organism: Solanum lycopersicum
Source: MapMan bin assignment (PLAZA 5.0)

Genes assigned to this bin (1):
- PK5 (protein kinase PINOID 2)

Identifier: 11.2.4.1.2
Parent bin: Phytohormone action > auxin > transport > polar auxin transport
